One subsystem of AGORA2 Acinetobacter lwoffii SH145, a genome-scale metabolic model of Acinetobacter lwoffii SH145, version 2.01: 11 reactions and 21 genes.

1. acyl-CoA dehydrogenase (hexanoyl-CoA), EC 1.3.8.1
   H+ + trans-Hex-2-enoyl-CoA + NADH ⇌ Hexanoyl-CoA (n-C6:0CoA) + NAD+  (cytosol)
   Genes: HMPREF0017_RS03185 or HMPREF0017_RS08685 or HMPREF0017_RS12475

2. R R butanediol dehydrogenase, EC 1.1.1.4
   R R 2 3 Butanediol + NAD+ ⇌ (R)-Acetoin + H+ + NADH  (cytosol)
   Genes: HMPREF0017_RS14175

3. glutaryl-CoA dehydrogenase, EC 1.3.8.6
   FAD + glutaryl-CoA(5-) + H+ → crotonoyl-CoA(4-) + CO2 + FADH2  (cytosol)
   Genes: HMPREF0017_RS08245

4. acyl-CoA dehydrogenase (butanoyl-CoA), EC 1.3.8.1
   crotonoyl-CoA(4-) + H+ + NADH ⇌ Butanoyl-CoA + NAD+  (cytosol)
   Genes: (HMPREF0017_RS12475 or HMPREF0017_RS03185 or HMPREF0017_RS08685) or (HMPREF0017_RS06060 or HMPREF0017_RS08810 or HMPREF0017_RS08100 or WP_004278771.1 or HMPREF0017_RS08250 or HMPREF0017_RS02265)

5. acyl-CoA dehydrogenase (butanoyl-CoA)
   Butanoyl-CoA + FAD → crotonoyl-CoA(4-) + FADH2  (cytosol)
   Genes: HMPREF0017_RS07535 or WP_004280119.1

6. Hydroxymethylglutaryl-CoA lyase, EC 4.1.3.4
   Hydroxymethylglutaryl-CoA → Acetoacetate + Acetyl-CoA  (cytosol)
   Genes: HMPREF0017_RS07555 or WP_004280125.1

7. acetoacetyl-CoA reductase reversible
   Acetoacetyl-CoA + H+ + NADPH → (S)-3-hydroxybutanoyl-CoA(4-) + NADP+  (cytosol)
   Genes: (HMPREF0017_RS10410 or HMPREF0017_RS08200) or (HMPREF0017_RS10410 or HMPREF0017_RS08200)

8. (S)-3-Hydroxybutanoyl-coa[c] 3-epimerase, EC 5.1.2.3
   (S)-3-hydroxybutanoyl-CoA(4-) ⇌ (R)-3-hydroxybutanoyl-CoA(4-)  (cytosol)
   Genes: (HMPREF0017_RS01695 or HMPREF0017_RS13505) or (HMPREF0017_RS01695 or HMPREF0017_RS13505)

9. (S,S)-Butane-2,3-diol:NAD+ oxidoreductase, EC 1.1.1.76
   (S,S)-2,3-Butanediol + NAD+ ⇌ (S)-Acetoin + H+ + NADH  (cytosol)
   Genes: HMPREF0017_RS14175

10. succinate-semialdehyde dehydrogenase (NAD), reversible, EC 1.2.1.16, 1.2.1.24
   H2O + NAD+ + Succinic semialdehyde ⇌ 2 H+ + NADH + Succinate  (cytosol)
   Genes: HMPREF0017_RS10650 or WP_004280287.1

11. succinate-semialdehyde dehydrogenase (NADP), reversible, EC 1.2.1.16
   H2O + NADP+ + Succinic semialdehyde ⇌ 2 H+ + NADPH + Succinate  (cytosol)
   Genes: HMPREF0017_RS10650

Genes: HMPREF0017_RS01695, HMPREF0017_RS13505, HMPREF0017_RS12475, HMPREF0017_RS03185, HMPREF0017_RS08685, HMPREF0017_RS06060, HMPREF0017_RS08810, HMPREF0017_RS08100, WP_004278771.1, HMPREF0017_RS08250, HMPREF0017_RS02265, HMPREF0017_RS07535, WP_004280119.1, HMPREF0017_RS14175, HMPREF0017_RS08245, HMPREF0017_RS07555, WP_004280125.1, HMPREF0017_RS10410, HMPREF0017_RS08200, HMPREF0017_RS10650, WP_004280287.1

Subsystem: Butanoate metabolism